Cell cycle organisation > mitosis and meiosis > chromatin condensation > condensin I/II complex
Beta vulgaris, MapMan bin assignment (PLAZA 5.0)

Identifier: 13.3.1.1
Parent bin: Cell cycle organisation > mitosis and meiosis > chromatin condensation
Child terms with annotated genes: Cell cycle organisation > mitosis and meiosis > chromatin condensation > condensin I/II complex > component CAP-C/SMC4 (1); Cell cycle organisation > mitosis and meiosis > chromatin condensation > condensin I/II complex > component CAP-E2/SMC2 (1)

Cell cycle organisation > mitosis and meiosis > chromatin condensation > condensin I/II complex > component CAP-C/SMC4 (1):
EL10Ac2g02987

Cell cycle organisation > mitosis and meiosis > chromatin condensation > condensin I/II complex > component CAP-E2/SMC2 (1):
EL10Ac2g04892
